Organism: Colletotrichum shisoi. Proteins placed by automatic annotation (unreviewed entries).

Sub-pathway: N-acetyl-alpha-D-glucosamine 1-phosphate from alpha-D-glucosamine 6-phosphate (route I)
Step 1 of 2: glucosamine-phosphate N-acetyltransferase (EC 2.3.1.4). Genes: GNA1 (CSHISOI_04261, A0A5Q4BVW7)
  D-glucosamine 6-phosphate + acetyl-CoA = N-acetyl-D-glucosamine 6-phosphate + CoA + H(+) [RHEA:10292]
Step 2 of 2: phosphoacetylglucosamine mutase (EC 5.4.2.3). Genes: AGM1 (CSHISOI_04695, A0A5Q4BUL2)
  N-acetyl-alpha-D-glucosamine 1-phosphate = N-acetyl-D-glucosamine 6-phosphate [RHEA:23804]

Sub-pathway: alpha-D-glucosamine 6-phosphate from D-fructose 6-phosphate
Step 1 of 1: glutamine--fructose-6-phosphate transaminase (isomerizing) (EC 2.6.1.16). Genes: GFA1 (CSHISOI_00027, A0A5Q4C7Q4)
  D-fructose 6-phosphate + L-glutamine = D-glucosamine 6-phosphate + L-glutamate [RHEA:13237]

Not placed at a step:
Other members. Genes: CSHISOI_05692 (A0A5Q4BRW6)

Pathway: UDP-N-acetyl-alpha-D-glucosamine biosynthesis (nucleotide-sugar biosynthesis) in Colletotrichum shisoi.
